# Phytohormone action > signalling peptides > NCRP (non-cysteine-rich-peptide) category > IMA/FEP-peptide activity > IMA/FEP precursor polypeptide

Organism: Petunia axillaris
Source: MapMan bin assignment (PLAZA 5.0)

Genes assigned to this bin (9):
Peaxi162Scf00984g00219, Peaxi162Scf00984g00214, Peaxi162Scf00192g00046, Peaxi162Scf00170g00022, Peaxi162Scf00984g00218, Peaxi162Scf00170g00215, Peaxi162Scf00984g00215, Peaxi162Scf00192g00414, Peaxi162Scf00984g00263

Identifier: 11.10.1.11.1
Parent bin: Phytohormone action > signalling peptides > NCRP (non-cysteine-rich-peptide) category > IMA/FEP-peptide activity
